One carbon pool by folate in Psychrobacter glaciei
Subsystem of Psychrobacter_glaciei_S33_bc28_testmultiplegenomes (TheMEMOLab/SalmonMicrobialGenomeAtlas_SMGA), a genome-scale metabolic model of Psychrobacter glaciei. It holds 8 reactions and 7 genes.
The model file names no subsystems; reactions are grouped by the subsystem or pathway that their identifiers have in BiGG, VMH, KEGG or MetaCyc, so a group may be only a fragment of its pathway.

1. 5 6 7 8 tetrahydrofolate NADP plus oxidoreductase (R_rxn00686), EC 1.5.1.3
   NADP+ + 5,6,7,8-Tetrahydrofolate <=> H+ + NADPH + 7,8-Dihydrofolate  (cytosol)
   Genes: Psychrobacter_glaciei_S33_bc28__testmultiplegenomes.RAST.CDS.2907 or Psychrobacter_glaciei_S33_bc28__testmultiplegenomes.RAST.CDS.1556

2. dihydrofolate NADP plus oxidoreductase (R_rxn01602), EC 1.5.1.3
   NADP+ + 7,8-Dihydrofolate <=> H+ + NADPH + Folate  (cytosol)
   Genes: Psychrobacter_glaciei_S33_bc28__testmultiplegenomes.RAST.CDS.2907 or Psychrobacter_glaciei_S33_bc28__testmultiplegenomes.RAST.CDS.1556

3. 5 methyltetrahydrofolate NADP plus oxidoreductase (R_rxn00910), EC 1.5.1.20
   NADP+ + 5-Methyltetrahydrofolate <=> H+ + NADPH + 5,10-Methylenetetrahydrofolate  (cytosol)
   Genes: Psychrobacter_glaciei_S33_bc28__testmultiplegenomes.RAST.CDS.478

4. 5 10 methylenetetrahydrofolate NADP plus oxidoreductase (R_rxn00907), EC 1.5.1.5
   NADP+ + 5,10-Methylenetetrahydrofolate <=> NADPH + 5,10-Methenyltetrahydrofolate  (cytosol)
   Genes: Psychrobacter_glaciei_S33_bc28__testmultiplegenomes.RAST.CDS.2581

5. 5 10 Methenyltetrahydrofolate 5 hydrolase decyclizing (R_rxn01211), EC 3.5.4.9
   H2O + 5,10-Methenyltetrahydrofolate <=> H+ + 10-Formyltetrahydrofolate  (cytosol)
   Genes: Psychrobacter_glaciei_S33_bc28__testmultiplegenomes.RAST.CDS.2581

6. S Aminomethyldihydrolipoylprotein 6S tetrahydrofolate aminomethyltransferase ammonia forming (R_rxn01652), EC 2.1.2.10
   H2O + 5,10-Methenyltetrahydrofolate <=> H+ + 5-Formyltetrahydrofolate  (cytosol)
   Genes: Psychrobacter_glaciei_S33_bc28__testmultiplegenomes.RAST.CDS.2142

7. 5 Formyltetrahydrofolate cyclo ligase ADP forming (R_rxn01653), EC 6.3.3.2
   ATP + 5-Formyltetrahydrofolate => ADP + Phosphate + 5,10-Methenyltetrahydrofolate  (cytosol)
   Genes: Psychrobacter_glaciei_S33_bc28__testmultiplegenomes.RAST.CDS.1080

8. R04326 (R_rxn03005), EC 2.1.2.2
   2 H+ + 5,6,7,8-Tetrahydrofolate + N2-Formyl-N1-(5-phospho-D-ribosyl)glycinamide <=> H2O + 5,10-Methenyltetrahydrofolate + N1-(5-Phospho-D-ribosyl)glycinamide  (cytosol)
   Genes: Psychrobacter_glaciei_S33_bc28__testmultiplegenomes.RAST.CDS.1041

Genes: Psychrobacter_glaciei_S33_bc28__testmultiplegenomes.RAST.CDS.2907, Psychrobacter_glaciei_S33_bc28__testmultiplegenomes.RAST.CDS.1556, Psychrobacter_glaciei_S33_bc28__testmultiplegenomes.RAST.CDS.2581, Psychrobacter_glaciei_S33_bc28__testmultiplegenomes.RAST.CDS.478, Psychrobacter_glaciei_S33_bc28__testmultiplegenomes.RAST.CDS.2142, Psychrobacter_glaciei_S33_bc28__testmultiplegenomes.RAST.CDS.1080, Psychrobacter_glaciei_S33_bc28__testmultiplegenomes.RAST.CDS.1041